Pathway: Chloroalkane and chloroalkene degradation - Thalassotalea psychrophila
KEGG pathway tpsy00625
Organism: Thalassotalea psychrophila (Prokaryotes > Bacteria > other Gammaproteobacteria > Thalassotalea)
The steps and any description are KEGG's general ones. This genome's genes are matched to them by orthology.
Only part of this genome's gene assignments is listed here.
Class: Metabolism > Xenobiotics biodegradation and metabolism

Reactions:
  Chloroacetaldehyde => Chloroacetic acid. Chloroacetaldehyde + NAD+ + H2O <=> Chloroacetic acid + NADH + H+ (R05286, EC 1.2.1.3). Catalysed by aldehyde dehydrogenase (NAD+): RGQ13_05800, RGQ13_09530, RGQ13_18050, RGQ13_18440.
  trans-3-Chloro-2-propene-1-ol => trans-3-Chloroallyl aldehyde. trans-3-Chloro-2-propene-1-ol + NAD+ <=> trans-3-Chloroallyl aldehyde + NADH + H+ (R05233, EC 1.1.1.1). Catalysed by S-(hydroxymethyl)glutathione dehydrogenase / alcohol dehydrogenase: RGQ13_05215.
  trans-3-Chloroallyl aldehyde => trans-3-Chloroacrylic acid. trans-3-Chloroallyl aldehyde + H2O <=> trans-3-Chloroacrylic acid + 2 H+ (R05237, EC 1.2.1.3). Catalysed by aldehyde dehydrogenase (NAD+): RGQ13_05800, RGQ13_09530, RGQ13_18050, RGQ13_18440.
  cis-3-Chloro-2-propene-1-ol => cis-3-Chloroallyl aldehyde. cis-3-Chloro-2-propene-1-ol + NAD+ <=> cis-3-Chloroallyl aldehyde + NADH + H+ (R05234, EC 1.1.1.1). Catalysed by S-(hydroxymethyl)glutathione dehydrogenase / alcohol dehydrogenase: RGQ13_05215.
  cis-3-Chloroallyl aldehyde => cis-3-Chloroacrylic acid. cis-3-Chloroallyl aldehyde + H2O <=> cis-3-Chloroacrylic acid + 2 H+ (R05238, EC 1.2.1.3). Catalysed by aldehyde dehydrogenase (NAD+): RGQ13_05800, RGQ13_09530, RGQ13_18050, RGQ13_18440.
